Organism: Avicennia marina
Source: MapMan bin assignment (PLAZA 5.0)

Genes assigned to this bin (4):
MSTRG.2152, MSTRG.2613, MSTRG.3719, MSTRG.13602

MapMan bin: External stimuli response > salinity > gibberellin-abscisic acid signalling pathways crosstalk > transcription factor (DELLA)
Identifier: 26.6.2.1
Parent bin: External stimuli response > salinity > gibberellin-abscisic acid signalling pathways crosstalk
